Ergothioneine biosynthesis in Rhodococcoides kyotonense

Class: Amino-acid biosynthesis. Proteins placed by automatic annotation (unreviewed entries).

Member: glutamate--cysteine ligase (EC 6.3.2.2). Genes: egtA (A3K89_20845, A0A177YJ90), egtA (SAMN05421642_102497, A0A239EPP6)
  L-cysteine + L-glutamate + ATP = gamma-L-glutamyl-L-cysteine + ADP + phosphate + H(+) [RHEA:13285]
Member: L-histidine N(alpha)-methyltransferase (EC 2.1.1.44). Genes: egtD (A3K89_20860, A0A177YIQ0)
  L-histidine + 3 S-adenosyl-L-methionine = hercynine + 3 S-adenosyl-L-homocysteine + 3 H(+) [RHEA:38471]
Member: gamma-glutamyl hercynylcysteine S-oxide synthase (EC 1.14.99.50). Genes: egtB (A3K89_20850, A0A177YJ47), egtB (SAMN05421642_102498, A0A239EQ87)
  gamma-L-glutamyl-L-cysteine + hercynine + O2 = gamma-L-glutamyl-hercynylcysteine S-oxide + H2O [RHEA:42672]
Member: gamma-glutamyl hercynylcysteine S-oxide hydrolase (EC 3.5.1.118). Genes: egtC (A3K89_20855, A0A177YJC3), egtC (SAMN05421642_102499, A0A239EQS4)
  gamma-L-glutamyl-hercynylcysteine S-oxide + H2O = S-(hercyn-2-yl)-L-cysteine S-oxide + L-glutamate [RHEA:42684]
Member: hercynylcysteine S-oxide lyase (EC 4.4.1.36). Genes: egtE (A3K89_20840, A0A177YJP7), egtE (SAMN05421642_102496, A0A239EPD0)
  S-(hercyn-2-yl)-L-cysteine S-oxide + AH2 + H(+) = ergothioneine + pyruvate + A + NH4(+) [RHEA:42688]
